Pathway: Th1 and Th2 cell differentiation - Capra hircus (goat)
KEGG pathway chx04658
Organism: Capra hircus (goat) (Eukaryotes > Animals > Mammals > Artiodactyla)
Derived from the reference map by orthology, which does not show that the pathway is active here.
Class: Organismal Systems > Immune system

Immunity to different classes of microorganisms is orchestrated by separate lineages of effector T helper (TH)-cells, which differentiate from naive CD4+ precursor cells in response to cues provided by antigen presenting cells (APC) and include T helper type 1 (Th1) and Th2. Th1 cells are characterized by the transcription factor T-bet and signal transducer and activator of transcription (STAT) 4, and the production of IFN-gamma. These cells stimulate strong cell-mediated immune responses, particularly against intracellular pathogens. On the other hand, transcription factors like GATA-3 and STAT6 drive the generation of Th2 cells that produce IL-4, IL-5 and IL-13 and are necessary for inducing the humoral response to combat parasitic helminths (type 2 immunity) and isotype switching to IgG1 and IgE. The balance between Th1/Th2 subsets determines the susceptibility to disease states, where the improper development of Th2 cells can lead to allergy, while an overactive Th1 response can lead to autoimmunity.

[Interactions and regulation (reference wiring, genes placed by orthology)]
  DLL4/DLL1/DLL3 activates NOTCH3.
  NOTCH3 activates the complex of MAML1/MAML2/MAML3 + RBPJ/RBPJL and the complex of NFKB1 + RELA.
  The complex of NFKB1 + RELA induces expression of IFNG.
  The complex of MAML1/MAML2/MAML3 + RBPJ/RBPJL induces expression of TBX21.
  IFNG activates IFNGR1/IFNGR2.
  IFNGR1/IFNGR2 activates STAT1.
  IFNGR1/IFNGR2 binds JAK1/JAK2.
  STAT1 induces expression of TBX21, IFNG and IL12RB1/IL12RB2.
  IL12A/IL12B activates IL12RB1/IL12RB2.
  IL12RB1/IL12RB2 activates STAT4.
  IL12RB1/IL12RB2 binds JAK2 and TYK2.
  STAT4 induces expression of TBX21, IFNG and IL12RB1/IL12RB2.
  CD4 binds LCK.
  LCK activates 102176695 [ZAP70].
  102176695 [ZAP70] activates LAT.
  LAT activates PLCG1.
  PLCG1 activates D-myo-Inositol 1,4,5-trisphosphate and Diacylglycerol.
  Diacylglycerol activates PRKCQ.
  PRKCQ indirectly activates CHUK/IKBKB/IKBKG.
  CHUK/IKBKB/IKBKG phosphorylates NFKBIB/NFKBIA/NFKBIE.
  Calcium cation activates PPP3CA group (PPP3CA, PPP3CC, PPP3CB, PPP3R2, PPP3R1).
  PPP3CA group activates NFATC1/NFATC3 by dephosphorylation.
  NFATC1/NFATC3 induces expression of TBX21, IFNG, IL12RB1/IL12RB2, GATA3, IL2RA, IL4R, IL4, IL2, IL5 and IL13.
  CAHI-DQA2 group (CAHI-DQA2, 102179937 [MHC2], 102180664 [MHC2], 102186442 [MHC2], 102186727 [MHC2], 102187356 [MHC2], 102187998 [MHC2], 102188267 [MHC2], 102188986 [MHC2], 102189356 [MHC2], 102190745 [MHC2], 106503481 [MHC2]) activates CD247.
  CD247 binds 102176695 [ZAP70].
  MAPK1/MAPK3 activates FOS by phosphorylation.
  FOS induces expression of TBX21, IFNG, IL12RB1/IL12RB2, GATA3, IL2RA, IL4R, IL4, IL2, IL5 and IL13.
  NFKB1/RELA dissociates from NFKBIB/NFKBIA/NFKBIE.
  NFKB1/RELA induces expression of TBX21, IFNG, IL12RB1/IL12RB2, GATA3, IL2RA, IL4R, IL4, IL2, IL5 and IL13.
  IL2 activates IL2RA/IL2RG.
  IL2RA/IL2RG activates STAT5B/102185866 [STAT5A].
  IL2RA/IL2RG binds JAK1/JAK3.
  STAT5B/102185866 [STAT5A] induces expression of GATA3, IL2RA, IL4R, IL4 and IL2.
  MAPK13 group (MAPK13, MAPK12, MAPK11, MAPK14) activates JUN by phosphorylation.
  JUN induces expression of TBX21, IFNG, IL12RB1/IL12RB2, GATA3, IL2RA, IL4R, IL4, IL2, IL5 and IL13.
  MAPK8/MAPK9/MAPK10 activates JUN by phosphorylation.
  IL4 activates IL4R.
  IL4R activates STAT6.
  IL4R binds JAK1/JAK3.
  STAT6 induces expression of GATA3, IL2RA, IL4R, IL4 and IL2.
  GATA3 induces expression of GATA3, IL2RA, IL4R, IL4, IL2, IL5, IL13 and MAF.
  GATA3 inhibits TBX21.
  GATA3 represses expression of IL12RB1/IL12RB2.
  TBX21 induces expression of IFNG and IL12RB1/IL12RB2.
  TBX21 represses expression of GATA3 and IL4.
  TBX21 binds RUNX3.
  JAG1/JAG2 activates NOTCH1/NOTCH2.
  NOTCH1/NOTCH2 activates the complex of MAML1/MAML2/MAML3 + RBPJ/RBPJL.
  The complex of MAML1/MAML2/MAML3 + RBPJ/RBPJL induces expression of GATA3 and IL4.
  MAF induces expression of IL2RA, IL4R and IL4.

[Genes]
  PLCG1 (102181878): 1-phosphatidylinositol 4,5-bisphosphate phosphodiesterase gamma-1 isoform X1 [K01116; EC 3.1.4.11]
  NFKB1 (102175660): nuclear factor NF-kappa-B p105 subunit isoform X1 [K02580]
  NFKBIB (102181421): NF-kappa-B inhibitor beta isoform X1 [K02581]
  NOTCH1 (102172636): LOW QUALITY PROTEIN: neurogenic locus notch homolog protein 1 [K02599]
  PPP3CA (102176770): serine/threonine-protein phosphatase 2B catalytic subunit alpha isoform isoform X1 [K04348; EC 3.1.3.16]
  PPP3CC (102179767): serine/threonine-protein phosphatase 2B catalytic subunit gamma isoform isoform X1 [K04348; EC 3.1.3.16]
  PPP3CB (102184033): serine/threonine-protein phosphatase 2B catalytic subunit beta isoform isoform X1 [K04348; EC 3.1.3.16]
  MAPK1 (102186040): mitogen-activated protein kinase 1 [K04371; EC 2.7.11.24]
  MAPK3 (102188824): mitogen-activated protein kinase 3 [K04371; EC 2.7.11.24]
  FOS (102171520): proto-oncogene c-Fos [K04379]
  MAPK8 (100861087): mitogen-activated protein kinase 8 isoform X1 [K04440; EC 2.7.11.24]
  MAPK9 (102170408): mitogen-activated protein kinase 9 isoform X1 [K04440; EC 2.7.11.24]
  MAPK10 (102182774): mitogen-activated protein kinase 10 isoform X1 [K04440; EC 2.7.11.24]
  MAPK13 (100860996): mitogen-activated protein kinase 13 [K04441; EC 2.7.11.24]
  MAPK12 (102180926): mitogen-activated protein kinase 12 isoform X1 [K04441; EC 2.7.11.24]
  MAPK11 (102184510): mitogen-activated protein kinase 11 isoform X1 [K04441; EC 2.7.11.24]
  MAPK14 (102189174): mitogen-activated protein kinase 14 isoform X1 [K04441; EC 2.7.11.24]
  NFATC1 (102188180): nuclear factor of activated T-cells, cytoplasmic 1 isoform X1 [K04446]
  JAK2 (102180670): tyrosine-protein kinase JAK2 [K04447; EC 2.7.10.2]
  JUN (102185423): transcription factor AP-1 [K04448]
  CHUK (102181262): inhibitor of nuclear factor kappa-B kinase subunit alpha isoform X1 [K04467; EC 2.7.11.10]
  IFNG (100860815): interferon gamma precursor [K04687]
  NFKBIA (102169137): NF-kappa-B inhibitor alpha [K04734]
  RELA (102174096): transcription factor p65 [K04735]
  IL12RB1 (102172253): interleukin-12 receptor subunit beta-1 [K05063]
  IL12RB2 (102176287): interleukin-12 receptor subunit beta-2 isoform X1 [K05064]
  IL2RA (102170059): interleukin-2 receptor subunit alpha [K05068]
  IL2RG (102169656): cytokine receptor common subunit gamma [K05070]
  IL4R (102176382): interleukin-4 receptor subunit alpha isoform X1 [K05071]
  IFNGR1 (102182698): interferon gamma receptor 1 isoform X2 [K05132]
  IFNGR2 (102191269): interferon gamma receptor 2 isoform X1 [K05133]
  IL12A (100861293): interleukin-12 subunit alpha precursor [K05406]
  IL12B (100860845): interleukin-12 subunit beta precursor [K05425]
  IL5 (102188034): interleukin-5 [K05428]
  IL2 (102183089): interleukin-2 precursor [K05429]
  IL4 (100860814): interleukin-4 precursor [K05430]
  IL13 (102187477): interleukin-13 [K05435]
  LCK (102171746): tyrosine-protein kinase Lck [K05856; EC 2.7.10.2]
  NFKBIE (102181909): NF-kappa-B inhibitor epsilon isoform X1 [K05872]
  DLL4 (102180396): delta [K06051]
  DLL1 (102182594): delta [K06051]
  DLL3 (102184186): delta [K06051]
  JAG1 (102189768): protein jagged-1 [K06052]
  RBPJ (102185075): recombining binding protein suppressor of hairless isoform X3 [K06053]
  RBPJL (102186030): recombining binding protein suppressor of hairless-like protein isoform X1 [K06053]
  MAML1 (102181584): mastermind-like protein 1 [K06061]
  MAML2 (102184738): LOW QUALITY PROTEIN: mastermind-like protein 2 [K06061]
  MAML3 (102191545): mastermind-like protein 3 [K06061]
  PPP3R2 (102177339): calcineurin subunit B type 2 [K06268]
  PPP3R1 (102182602): calcineurin subunit B type 1 isoform X1 [K06268]
  CD3D (102191154): T-cell surface glycoprotein CD3 delta chain [K06450]
  CD3E (102190711): T-cell surface glycoprotein CD3 epsilon chain [K06451]
  CD3G (102191440): T-cell surface glycoprotein CD3 gamma chain [K06452]
  CD247 (102173900): T-cell surface glycoprotein CD3 zeta chain isoform X1 [K06453]
  CD4 (102170124): T-cell surface glycoprotein CD4 [K06454]
  CAHI-DQA2 (100860813): MHC class II antigen [K06752]
  102179937: MHC class II antigen [K06752]
  102180664: MHC class II antigen [K06752]
  102186442: MHC class II antigen [K06752]
  102186727: MHC class II antigen [K06752]
  102187356: MHC class II antigen [K06752]
  102187998: MHC class II antigen [K06752]
  102188267: MHC class II antigen [K06752]
  102188986: MHC class II antigen [K06752]
  102189356: MHC class II antigen [K06752]
  102190745: MHC class II antigen [K06752]
  106503481: MHC class II antigen [K06752]
  IKBKB (102177406): inhibitor of nuclear factor kappa-B kinase subunit beta isoform X1 [K07209; EC 2.7.11.10]
  IKBKG (102171591): NF-kappa-B essential modulator isoform X1 [K07210]
  102176695: tyrosine-protein kinase ZAP-70 [K07360; EC 2.7.10.2]
  LAT (102178783): linker for activation of T-cells family member 1 isoform X1 [K07362]
  MAF (108637954): transcription factor Maf [K09035]
  RUNX3 (102175448): runt-related transcription factor 3 [K09279]
  TBX21 (102172385): T-box transcription factor TBX21 [K10166]
  JAK1 (102182846): tyrosine-protein kinase JAK1 [K11217; EC 2.7.10.2]
  JAK3 (102171504): tyrosine-protein kinase JAK3 [K11218; EC 2.7.10.2]
  TYK2 (102188492): non-receptor tyrosine-protein kinase TYK2 [K11219; EC 2.7.10.2]
  STAT1 (102189170): signal transducer and activator of transcription 1-alpha/beta [K11220]
  STAT4 (102189443): signal transducer and activator of transcription 4 [K11222]
  102185866: signal transducer and activator of transcription 5A [K11223]
  STAT5B (102176415): signal transducer and activator of transcription 5B isoform X1 [K11224]
  STAT6 (102180571): signal transducer and activator of transcription 6 [K11225]
  NFATC3 (102180958): nuclear factor of activated T-cells, cytoplasmic 3 isoform X1 [K17333]
  GATA3 (102172821): trans-acting T-cell-specific transcription factor GATA-3 isoform X1 [K17895]
  PRKCQ (102170884): protein kinase C theta type [K18052; EC 2.7.11.13]
  NOTCH2 (102177020): neurogenic locus notch homolog protein 2 [K20994]
  NOTCH3 (102189202): neurogenic locus notch homolog protein 3 isoform X1 [K20995]
  JAG2 (102189630): jagged-2 [K21635]
